Organism: Bifidobacterium scardovii. Proteins placed by automatic annotation (unreviewed entries).

Sub-pathway: 4-amino-2-methyl-5-diphosphomethylpyrimidine from 5-amino-1-(5-phospho-D-ribosyl)imidazole
Step 2 of 3: hydroxymethylpyrimidine kinase (EC 2.7.1.49); phosphooxymethylpyrimidine kinase (EC 2.7.4.7). Genes: BSCA_0851 (A0A087DGZ6)
  4-amino-5-hydroxymethyl-2-methylpyrimidine + ATP = 4-amino-2-methyl-5-(phosphooxymethyl)pyrimidine + ADP + H(+) [RHEA:23096]
  4-amino-2-methyl-5-(phosphooxymethyl)pyrimidine + ATP = 4-amino-2-methyl-5-(diphosphooxymethyl)pyrimidine + ADP [RHEA:19893]

Sub-pathway: 4-methyl-5-(2-phosphoethyl)-thiazole from 5-(2-hydroxyethyl)-4-methylthiazole
Step 1 of 1: hydroxyethylthiazole kinase (EC 2.7.1.50). Genes: thiM (BSCA_0853, A0A087DGZ8)
  5-(2-hydroxyethyl)-4-methylthiazole + ATP = 4-methyl-5-(2-phosphooxyethyl)-thiazole + ADP + H(+) [RHEA:24212]

Sub-pathway: thiamine phosphate from 4-amino-2-methyl-5-diphosphomethylpyrimidine and 4-methyl-5-(2-phosphoethyl)-thiazole
Step 1 of 1: thiamine phosphate synthase (EC 2.5.1.3). Genes: thiE (BSCA_0852, A0A087DGZ7)
  2-[(2R,5Z)-2-carboxy-4-methylthiazol-5(2H)-ylidene]ethyl phosphate + 4-amino-2-methyl-5-(diphosphooxymethyl)pyrimidine + 2 H(+) = thiamine phosphate + CO2 + diphosphate [RHEA:47844]
  2-(2-carboxy-4-methylthiazol-5-yl)ethyl phosphate + 4-amino-2-methyl-5-(diphosphooxymethyl)pyrimidine + 2 H(+) = thiamine phosphate + CO2 + diphosphate [RHEA:47848]
  4-methyl-5-(2-phosphooxyethyl)-thiazole + 4-amino-2-methyl-5-(diphosphooxymethyl)pyrimidine + H(+) = thiamine phosphate + diphosphate [RHEA:22328]

Not placed at a step:
Member: thiazole synthase (EC 2.8.1.10). Genes: thiG (BSCA_0105, A0A087DDL7)
  [ThiS sulfur-carrier protein]-C-terminal-Gly-aminoethanethioate + 2-iminoacetate + 1-deoxy-D-xylulose 5-phosphate = [ThiS sulfur-carrier protein]-C-terminal Gly-Gly + 2-[(2R,5Z)-2-carboxy-4-methylthiazol-5(2H)-ylidene]ethyl phosphate + 2 H2O + H(+) [RHEA:26297]
Member: aminopyrimidine aminohydrolase (EC 3.5.99.2). Genes: BSCA_2238 (A0A087DAI1), BSCA_1245 (A0A087DID2), BSCA_1275 (A0A087DIG2)
  4-amino-5-aminomethyl-2-methylpyrimidine + H2O = 4-amino-5-hydroxymethyl-2-methylpyrimidine + NH4(+) [RHEA:31799]
  thiamine + H2O = 5-(2-hydroxyethyl)-4-methylthiazole + 4-amino-5-hydroxymethyl-2-methylpyrimidine + H(+) [RHEA:17509]

Pathway: thiamine diphosphate biosynthesis (cofactor biosynthesis) in Bifidobacterium scardovii.
